L-leucine biosynthesis in Silvanigrella aquatica

Class: Amino-acid biosynthesis. Proteins placed by automatic annotation (unreviewed entries).

Sub-pathway: L-leucine from 3-methyl-2-oxobutanoate
Step 2 of 4: 3-isopropylmalate dehydratase (EC 4.2.1.33). Genes: AXG55_10440 (A0A1L4D283), AXG55_10435 (A0A1L4D4Q9)
  (2R,3S)-3-isopropylmalate = (2S)-2-isopropylmalate [RHEA:32287]
Step 3 of 4: 3-isopropylmalate dehydrogenase (EC 1.1.1.85). Genes: AXG55_10445 (A0A1L4D282)
  (2R,3S)-3-isopropylmalate + NAD(+) = 4-methyl-2-oxopentanoate + CO2 + NADH [RHEA:32271]
Step 4 of 4: branched-chain-amino-acid transaminase (EC 2.6.1.42). Genes: AXG55_05640 (A0A1L4D4H6)
  L-valine + 2-oxoglutarate = 3-methyl-2-oxobutanoate + L-glutamate [RHEA:24813]
  L-isoleucine + 2-oxoglutarate = (S)-3-methyl-2-oxopentanoate + L-glutamate [RHEA:24801]
  L-leucine + 2-oxoglutarate = 4-methyl-2-oxopentanoate + L-glutamate [RHEA:18321]
